GDP-alpha-D-mannose biosynthesis in Drosophila grimshawi

Class: Nucleotide-sugar biosynthesis. Proteins placed by automatic annotation (unreviewed entries).

Sub-pathway: alpha-D-mannose 1-phosphate from D-fructose 6-phosphate
Step 1 of 2: mannose-6-phosphate isomerase (EC 5.3.1.8). Genes: Dgri\GH17406 (Dgri_GH17406, B4JV58)
  D-mannose 6-phosphate = D-fructose 6-phosphate [RHEA:12356]
Step 2 of 2: phosphomannomutase (EC 5.4.2.8). Genes: Dgri\GH14714 (Dgri_GH14714, B4IX67)
  alpha-D-mannose 1-phosphate = D-mannose 6-phosphate [RHEA:11140]

Not placed at a step:
Other members. Genes: Dgri\GH23007 (Dgri_GH23007, B4JSV2)
